Organism: Palleronia aestuarii. Proteins placed by automatic annotation (unreviewed entries).

Sub-pathway: 2,5-dioxopentanoate from D-glucarate
Step 2 of 2: 5-dehydro-4-deoxyglucarate dehydratase (EC 4.2.1.41). Genes: LX81_04030 (A0A2W7MUJ6)
  5-dehydro-4-deoxy-D-glucarate + H(+) = 2,5-dioxopentanoate + CO2 + H2O [RHEA:24608]

Pathway: D-glucarate degradation (carbohydrate acid metabolism) in Palleronia aestuarii.
